A KEGG organism pathway
Organism: Shewanella decolorationis (Prokaryotes > Bacteria > other Gammaproteobacteria > Shewanella)
Derived from the reference map by orthology, which does not show that the pathway is active here.

[Reactions]
* 5-Aminopentanoate <=> 5-Oxopentanoate. 5-Aminopentanoate + 2-Oxoglutarate <=> 5-Oxopentanoate + L-Glutamate (R02274, EC 2.6.1.48). Catalysed by 4-aminobutyrate aminotransferase / (S)-3-amino-2-methylpropionate transaminase / 5-aminovalerate transaminase: gabT (D0436_16375).
* 5-Oxopentanoate <=> Glutarate. 5-Oxopentanoate + NAD+ + H2O <=> Glutarate + NADH + H+ (R02401, EC 1.2.1.20). Catalysed by succinate-semialdehyde dehydrogenase / glutarate-semialdehyde dehydrogenase: gabD (D0436_16380).
* Crotonoyl-CoA => (S)-3-Hydroxybutanoyl-CoA. (S)-3-Hydroxybutanoyl-CoA <=> Crotonoyl-CoA + H2O (R03026, EC 4.2.1.17). Catalysed by 3-hydroxyacyl-CoA dehydrogenase / enoyl-CoA hydratase / 3-hydroxybutyryl-CoA epimerase: fadJ (D0436_08355); 3-hydroxyacyl-CoA dehydrogenase / enoyl-CoA hydratase / 3-hydroxybutyryl-CoA epimerase / enoyl-CoA isomerase: fadB (D0436_00215).
* (S)-3-Hydroxybutanoyl-CoA <=> Acetoacetyl-CoA. (S)-3-Hydroxybutanoyl-CoA + NAD+ <=> Acetoacetyl-CoA + NADH + H+ (R01975, EC 1.1.1.35). Catalysed by 3-hydroxyacyl-CoA dehydrogenase / enoyl-CoA hydratase / 3-hydroxybutyryl-CoA epimerase: fadJ; 3-hydroxyacyl-CoA dehydrogenase / enoyl-CoA hydratase / 3-hydroxybutyryl-CoA epimerase / enoyl-CoA isomerase: fadB.
* Acetoacetyl-CoA => Acetyl-CoA. 2 Acetyl-CoA <=> CoA + Acetoacetyl-CoA (R00238, EC 2.3.1.9). Catalysed by acetyl-CoA C-acetyltransferase: D0436_14775.
* [Dihydrolipoyllysine-residue succinyltransferase] S-glutaryldihydrolipoyllysine => Glutaryl-CoA. Glutaryl-CoA + Enzyme N6-(dihydrolipoyl)lysine <=> CoA + [Dihydrolipoyllysine-residue succinyltransferase] S-glutaryldihydrolipoyllysine (R02571, EC 2.3.1.61). Catalysed by 2-oxoglutarate dehydrogenase E2 component (dihydrolipoamide succinyltransferase): odhB (D0436_09500).
* Enzyme N6-(dihydrolipoyl)lysine => Enzyme N6-(lipoyl)lysine. Enzyme N6-(dihydrolipoyl)lysine + NAD+ <=> Enzyme N6-(lipoyl)lysine + NADH + H+ (R07618, EC 1.8.1.4). Catalysed by dihydrolipoyl dehydrogenase: lpdA (D0436_02995).

The pathway described above: Lysine degradation - Shewanella decolorationis
KEGG pathway sdeo00310
Class: Metabolism > Amino acid metabolism
